AGORA2 Cellulosilyticum lentocellum DSM 5427: Tyrosine metabolism
Organism: Cellulosilyticum lentocellum DSM 5427
4 reactions and 13 genes.

- 3,4-Dihydroxymandelaldehyde + H+ + NADH ⇌ 3,4-Dihydroxyphenylethyleneglycol + NAD+ in the cytosol. 3, 4-Dihydroxyphenylethyleneglycol:NAD+ Oxidoreductase (EC 1.1.1.1), encoded by g.2732.peg.2039 or g.2732.peg.2880 or g.2732.peg.3296 or g.2732.peg.307. Rhea 31150; KEGG R04880; MetaNetX MNXR94833.
- NAD+ + Prephenate → 3-(4-hydroxyphenyl)pyruvate + CO2 + NADH in the cytosol. prephenate dehydrogenase (EC 1.3.1.12), encoded by g.2732.peg.3538. MetaNetX MNXR4402.
- 2-Oxoglutarate + L-tyrosine ⇌ 3-(4-hydroxyphenyl)pyruvate + L-glutamate in the cytosol. Tyrosine Transaminase (EC 2.6.1.1, 2.6.1.5, 2.6.1.57, 2.6.1.9), encoded by (g.2732.peg.749 or g.2732.peg.3654 or g.2732.peg.3085 or g.2732.peg.2708 or g.2732.peg.404 or g.2732.peg.3930 or g.2732.peg.1511) or g.2732.peg.3085 or (unknown gene and g.2732.peg.3836). KEGG R00734; MetaNetX MNXR105000.
- NADP+ + Prephenate → 3-(4-hydroxyphenyl)pyruvate + CO2 + NADPH in the cytosol. PrephenateNADP+ oxidoreductase(decarboxylating) (EC 1.3.1.13), encoded by g.2732.peg.3538. MetaNetX MNXR4403.

Genes: g.2732.peg.2039, g.2732.peg.2880, g.2732.peg.3296, g.2732.peg.307, g.2732.peg.3538, g.2732.peg.749, g.2732.peg.3654, g.2732.peg.3085, g.2732.peg.2708, g.2732.peg.404, g.2732.peg.3930, g.2732.peg.1511, g.2732.peg.3836